Pathway: Vitamin B6 metabolism - Eggerthella guodeyinii
KEGG pathway egd00750
Organism: Eggerthella guodeyinii (Prokaryotes > Bacteria > Actinomycetota > Eggerthella)
Derived from the reference map by orthology, which does not show that the pathway is active here.
Class: Metabolism > Metabolism of cofactors and vitamins

## Reactions
- 2-Oxo-3-hydroxy-4-phosphobutanoate <=> O-Phospho-4-hydroxy-L-threonine. O-Phospho-4-hydroxy-L-threonine + 2-Oxoglutarate <=> 2-Oxo-3-hydroxy-4-phosphobutanoate + L-Glutamate (R05085, EC 2.6.1.52). Catalysed by phosphoserine aminotransferase: serC (GS424_007050).
- D-Ribose 5-phosphate + D-Glyceraldehyde 3-phosphate + L-Glutamine => Pyridoxal phosphate. D-Ribose 5-phosphate + D-Glyceraldehyde 3-phosphate + L-Glutamine <=> Pyridoxal phosphate + L-Glutamate + 3 H2O + Orthophosphate (R10089, EC 4.3.3.6). Catalysed by pyridoxal 5'-phosphate synthase pdxS subunit: pdxS (GS424_005655); pyridoxal 5'-phosphate synthase pdxT subunit: pdxT (GS424_005660).
- O-Phospho-4-hydroxy-L-threonine => 4-Hydroxy-L-threonine. O-Phospho-4-hydroxy-L-threonine + H2O <=> 4-Hydroxy-L-threonine + Orthophosphate (R05086, EC 4.2.3.1). Catalysed by threonine synthase: GS424_003370.
- Pyridoxal => Pyridoxal phosphate. ATP + Pyridoxal <=> ADP + Pyridoxal phosphate (R00174, EC 2.7.1.35). Catalysed by pyridoxine kinase: GS424_017160.
- Pyridoxine => Pyridoxine phosphate. ATP + Pyridoxine <=> ADP + Pyridoxine phosphate (R01909, EC 2.7.1.35). Catalysed by pyridoxine kinase: GS424_017160.
- Pyridoxamine => Pyridoxamine phosphate. ATP + Pyridoxamine <=> ADP + Pyridoxamine phosphate (R02493, EC 2.7.1.35). Catalysed by pyridoxine kinase: GS424_017160.

## Modules complete in this genome
- Pyridoxal phosphate biosynthesis, R5P + glyceraldehyde-3P + glutamine => pyridoxal-P (M00916)
